Toluene degradation (SMP0515442)

Organism: Helicobacter cinaedi CCUG 18818 = ATCC BAA-847
Category: Metabolite Pathway / Metabolic
Propagated by homology from SMP0246278

Proteins:
Acyl-CoA dehydrogenase; Uncharacterized protein; 3-oxoacyl-[acyl-carrier-protein] reductase

Genes in the diagram:
napG, HCBAA847_0635, HCBAA847_0506, HCBAA847_1639, fabG, HCBAA847_2000

Compounds and other labels in the diagram:
(Hydroxymethylphenyl)succinyl-CoA; Benzoyl-CoA; Benzoylsuccinyl-CoA; Coenzyme A; E-Phenylitaconyl-CoA; electron-transfer flavoprotein; Fumaric acid; Hydrogen Ion; NAD; NADH; Protein; Reduced electron-transfer flavoprotein; Succinate; Succinyl-CoA; Toluene; Water

Description:
Toluene degradation allows bacteria to use toluene, a common environmental pollutant, as both a carbon and energy source. Toluene enters the bacterial cell by passive diffusion due to its hydrophobic nature. Once within the cell, toluene undergoes a variety of enzymatic reactions. The first step is for the Gamma-Subunit of benzylsuccinate synthase to convert it into benzylsuccinate. This intermediate is then converted to Benzylsuccinyl-CoA by subunit of Benzylsuccinate CoA-transferases. Subsequently, Benzylsuccinyl-CoA undergoes a series of enzymatic reactions to form Benzoylsuccinyl-CoA, and finally benzoyl-CoA, which enters the benzoate degradation pathway, providing the bacteria with energy and carbon for growth and survival.